One subsystem of EMBL GEMs Lactobacillus concavus DSM 17758, a genome-scale metabolic model of Lactobacillus concavus DSM 17758: 4 reactions and 3 genes.
The model file names no subsystems; reactions are grouped by the subsystem or pathway that their identifiers have in BiGG, VMH, KEGG or MetaCyc, so a group may be only a fragment of its pathway.

1. Alpha-glucuronidase, de-branching xylan
   H2O + Xylan (4 backbone units, 1 glcur side chain) <=> D-Glucuronate + Xylotetraose  (cytosol)
   Genes: WP_057823334.1

2. Exo-xylosidase
   3 H2O + Xylotetraose <=> 4 D-Xylose  (cytosol)
   Genes: WP_057823315.1 or WP_057824666.1

3. Exo-xylosidase
   2 H2O + Xylotriose <=> 3 D-Xylose  (cytosol)
   Genes: WP_057823315.1 or WP_057824666.1

4. Exo-xylosidase
   H2O + Xylobiose <=> 2 D-Xylose  (cytosol)
   Genes: WP_057823315.1 or WP_057824666.1

Subsystem: Xylan Metabolism